Tp57577_TGAC_v2_gene25958 targets
Trifolium pratense, PlantRegMap

Method: promoter scan with the factor's binding motif, no further support

Genes with the motif in their promoter (234):
Tp57577_TGAC_v2_gene1016 Tp57577_TGAC_v2_gene10516 Tp57577_TGAC_v2_gene11207 Tp57577_TGAC_v2_gene11223 Tp57577_TGAC_v2_gene11645 Tp57577_TGAC_v2_gene11701 Tp57577_TGAC_v2_gene12016 Tp57577_TGAC_v2_gene12018 Tp57577_TGAC_v2_gene1211 Tp57577_TGAC_v2_gene12114 Tp57577_TGAC_v2_gene12258 Tp57577_TGAC_v2_gene12605 Tp57577_TGAC_v2_gene12633 Tp57577_TGAC_v2_gene1307 Tp57577_TGAC_v2_gene13280 Tp57577_TGAC_v2_gene13621 Tp57577_TGAC_v2_gene13941 Tp57577_TGAC_v2_gene13994 Tp57577_TGAC_v2_gene14031 Tp57577_TGAC_v2_gene14059 Tp57577_TGAC_v2_gene14143 Tp57577_TGAC_v2_gene14175 Tp57577_TGAC_v2_gene14343 Tp57577_TGAC_v2_gene14568 Tp57577_TGAC_v2_gene14614
Tp57577_TGAC_v2_gene14893 Tp57577_TGAC_v2_gene15018 Tp57577_TGAC_v2_gene15123 Tp57577_TGAC_v2_gene15202 Tp57577_TGAC_v2_gene15240 Tp57577_TGAC_v2_gene1552 Tp57577_TGAC_v2_gene15612 Tp57577_TGAC_v2_gene15719 Tp57577_TGAC_v2_gene15792 Tp57577_TGAC_v2_gene1586 Tp57577_TGAC_v2_gene161 Tp57577_TGAC_v2_gene1616 Tp57577_TGAC_v2_gene16337 Tp57577_TGAC_v2_gene16432 Tp57577_TGAC_v2_gene16442 Tp57577_TGAC_v2_gene1650 Tp57577_TGAC_v2_gene16774 Tp57577_TGAC_v2_gene16815 Tp57577_TGAC_v2_gene16818 Tp57577_TGAC_v2_gene16841 Tp57577_TGAC_v2_gene17197 Tp57577_TGAC_v2_gene17564 Tp57577_TGAC_v2_gene17593 Tp57577_TGAC_v2_gene1764 Tp57577_TGAC_v2_gene1776
Tp57577_TGAC_v2_gene17789 Tp57577_TGAC_v2_gene17909 Tp57577_TGAC_v2_gene18012 Tp57577_TGAC_v2_gene182 Tp57577_TGAC_v2_gene18423 Tp57577_TGAC_v2_gene18635 Tp57577_TGAC_v2_gene18696 Tp57577_TGAC_v2_gene18877 Tp57577_TGAC_v2_gene18970 Tp57577_TGAC_v2_gene19644 Tp57577_TGAC_v2_gene19677 Tp57577_TGAC_v2_gene20145 Tp57577_TGAC_v2_gene20593 Tp57577_TGAC_v2_gene20648 Tp57577_TGAC_v2_gene21237 Tp57577_TGAC_v2_gene21610 Tp57577_TGAC_v2_gene21683 Tp57577_TGAC_v2_gene21946 Tp57577_TGAC_v2_gene22056 Tp57577_TGAC_v2_gene22176 Tp57577_TGAC_v2_gene22280 Tp57577_TGAC_v2_gene22433 Tp57577_TGAC_v2_gene22448 Tp57577_TGAC_v2_gene22503 Tp57577_TGAC_v2_gene22552
Tp57577_TGAC_v2_gene22714 Tp57577_TGAC_v2_gene22751 Tp57577_TGAC_v2_gene22777 Tp57577_TGAC_v2_gene22881 Tp57577_TGAC_v2_gene23162 Tp57577_TGAC_v2_gene23333 Tp57577_TGAC_v2_gene23342 Tp57577_TGAC_v2_gene23437 Tp57577_TGAC_v2_gene24013 Tp57577_TGAC_v2_gene24212 Tp57577_TGAC_v2_gene24888 Tp57577_TGAC_v2_gene24945 Tp57577_TGAC_v2_gene25056 Tp57577_TGAC_v2_gene2506 Tp57577_TGAC_v2_gene25067 Tp57577_TGAC_v2_gene25131 Tp57577_TGAC_v2_gene25165 Tp57577_TGAC_v2_gene25229 Tp57577_TGAC_v2_gene25346 Tp57577_TGAC_v2_gene25380 Tp57577_TGAC_v2_gene25858 Tp57577_TGAC_v2_gene25908 Tp57577_TGAC_v2_gene26069 Tp57577_TGAC_v2_gene26074 Tp57577_TGAC_v2_gene26130
Tp57577_TGAC_v2_gene26283 Tp57577_TGAC_v2_gene26531 Tp57577_TGAC_v2_gene26801 Tp57577_TGAC_v2_gene26956 Tp57577_TGAC_v2_gene27082 Tp57577_TGAC_v2_gene27182 Tp57577_TGAC_v2_gene27731 Tp57577_TGAC_v2_gene27762 Tp57577_TGAC_v2_gene27823 Tp57577_TGAC_v2_gene27876 Tp57577_TGAC_v2_gene27916 Tp57577_TGAC_v2_gene28664 Tp57577_TGAC_v2_gene28804 Tp57577_TGAC_v2_gene28886 Tp57577_TGAC_v2_gene28974 Tp57577_TGAC_v2_gene29074 Tp57577_TGAC_v2_gene29148 Tp57577_TGAC_v2_gene29693 Tp57577_TGAC_v2_gene29749 Tp57577_TGAC_v2_gene29786 Tp57577_TGAC_v2_gene29787 Tp57577_TGAC_v2_gene29898 Tp57577_TGAC_v2_gene30298 Tp57577_TGAC_v2_gene30337 Tp57577_TGAC_v2_gene30356
Tp57577_TGAC_v2_gene30420 Tp57577_TGAC_v2_gene30425 Tp57577_TGAC_v2_gene30465 Tp57577_TGAC_v2_gene30487 Tp57577_TGAC_v2_gene30556 Tp57577_TGAC_v2_gene30822 Tp57577_TGAC_v2_gene31008 Tp57577_TGAC_v2_gene31032 Tp57577_TGAC_v2_gene31183 Tp57577_TGAC_v2_gene31239 Tp57577_TGAC_v2_gene31290 Tp57577_TGAC_v2_gene31570 Tp57577_TGAC_v2_gene31642 Tp57577_TGAC_v2_gene3167 Tp57577_TGAC_v2_gene31706 Tp57577_TGAC_v2_gene31770 Tp57577_TGAC_v2_gene31868 Tp57577_TGAC_v2_gene32198 Tp57577_TGAC_v2_gene32433 Tp57577_TGAC_v2_gene32558 Tp57577_TGAC_v2_gene32691 Tp57577_TGAC_v2_gene3298 Tp57577_TGAC_v2_gene33033 Tp57577_TGAC_v2_gene33202 Tp57577_TGAC_v2_gene33260
Tp57577_TGAC_v2_gene33270 Tp57577_TGAC_v2_gene33309 Tp57577_TGAC_v2_gene33418 Tp57577_TGAC_v2_gene33435 Tp57577_TGAC_v2_gene33486 Tp57577_TGAC_v2_gene33563 Tp57577_TGAC_v2_gene33712 Tp57577_TGAC_v2_gene33715 Tp57577_TGAC_v2_gene33831 Tp57577_TGAC_v2_gene33931 Tp57577_TGAC_v2_gene33994 Tp57577_TGAC_v2_gene34701 Tp57577_TGAC_v2_gene34792 Tp57577_TGAC_v2_gene35109 Tp57577_TGAC_v2_gene35431 Tp57577_TGAC_v2_gene35663 Tp57577_TGAC_v2_gene35886 Tp57577_TGAC_v2_gene36036 Tp57577_TGAC_v2_gene36241 Tp57577_TGAC_v2_gene36301 Tp57577_TGAC_v2_gene36365 Tp57577_TGAC_v2_gene3658 Tp57577_TGAC_v2_gene36651 Tp57577_TGAC_v2_gene36912 Tp57577_TGAC_v2_gene36927
Tp57577_TGAC_v2_gene36929 Tp57577_TGAC_v2_gene37523 Tp57577_TGAC_v2_gene37939 Tp57577_TGAC_v2_gene38303 Tp57577_TGAC_v2_gene38338 Tp57577_TGAC_v2_gene38484 Tp57577_TGAC_v2_gene38732 Tp57577_TGAC_v2_gene38756 Tp57577_TGAC_v2_gene39057 Tp57577_TGAC_v2_gene39091 Tp57577_TGAC_v2_gene3920 Tp57577_TGAC_v2_gene39594 Tp57577_TGAC_v2_gene39650 Tp57577_TGAC_v2_gene40128 Tp57577_TGAC_v2_gene40289 Tp57577_TGAC_v2_gene4032 Tp57577_TGAC_v2_gene40393 Tp57577_TGAC_v2_gene4122 Tp57577_TGAC_v2_gene4208 Tp57577_TGAC_v2_gene4302 Tp57577_TGAC_v2_gene4805 Tp57577_TGAC_v2_gene490 Tp57577_TGAC_v2_gene4951 Tp57577_TGAC_v2_gene4985 Tp57577_TGAC_v2_gene5088
Tp57577_TGAC_v2_gene5314 Tp57577_TGAC_v2_gene5330 Tp57577_TGAC_v2_gene5338 Tp57577_TGAC_v2_gene5494 Tp57577_TGAC_v2_gene5849 Tp57577_TGAC_v2_gene5857 Tp57577_TGAC_v2_gene5939 Tp57577_TGAC_v2_gene5947 Tp57577_TGAC_v2_gene6016 Tp57577_TGAC_v2_gene6050 Tp57577_TGAC_v2_gene6077 Tp57577_TGAC_v2_gene613 Tp57577_TGAC_v2_gene6171 Tp57577_TGAC_v2_gene6291 Tp57577_TGAC_v2_gene6318 Tp57577_TGAC_v2_gene6379 Tp57577_TGAC_v2_gene6485 Tp57577_TGAC_v2_gene6525 Tp57577_TGAC_v2_gene6681 Tp57577_TGAC_v2_gene6692 Tp57577_TGAC_v2_gene6990 Tp57577_TGAC_v2_gene7060 Tp57577_TGAC_v2_gene7143 Tp57577_TGAC_v2_gene7474 Tp57577_TGAC_v2_gene7512
Tp57577_TGAC_v2_gene7513 Tp57577_TGAC_v2_gene7757 Tp57577_TGAC_v2_gene8000 Tp57577_TGAC_v2_gene8105 Tp57577_TGAC_v2_gene8334 Tp57577_TGAC_v2_gene836 Tp57577_TGAC_v2_gene8538 Tp57577_TGAC_v2_gene8910 Tp57577_TGAC_v2_gene9607
